Lysosome - Poecilia reticulata (guppy)
KEGG pathway pret04142
Organism: Poecilia reticulata (guppy) (Eukaryotes > Animals > Fishes > other Teleostei)
The steps and any description are KEGG's general ones. This genome's genes are matched to them by orthology.
Class: Cellular Processes > Transport and catabolism

[Genes]
pikfyve (103482175): 1-phosphatidylinositol 3-phosphate 5-kinase isoform X1 [K00921; EC 2.7.1.150]
lipf (103482132): lysosomal acid lipase/cholesteryl ester hydrolase isoform X1 [K01052; EC 3.1.1.13]
ppt2b (103472910): lysosomal thioesterase PPT2 [K01074; EC 3.1.2.22]
ppt1 (103473078): palmitoyl-protein thioesterase 1 isoform X1 [K01074; EC 3.1.2.22]
103477738: lysosomal thioesterase PPT2-A-like [K01074; EC 3.1.2.22]
nagpa (103477595): N-acetylglucosamine-1-phosphodiester alpha-N-acetylglucosaminidase [K01125; EC 3.1.4.45]
galns (103462372): N-acetylgalactosamine-6-sulfatase [K01132; EC 3.1.6.4]
arsa (103466033): arylsulfatase A [K01134; EC 3.1.6.8]
arsb (103473308): arylsulfatase B [K01135; EC 3.1.6.12]
ids (103471071): iduronate 2-sulfatase [K01136; EC 3.1.6.13]
gnsa (103459377): N-acetylglucosamine-6-sulfatase isoform X1 [K01137; EC 3.1.6.14]
gnsb (103473209): N-acetylglucosamine-6-sulfatase-like [K01137; EC 3.1.6.14]
103464155: deoxyribonuclease-2-alpha-like [K01158; EC 3.1.22.1]
dnase2b (103464156): deoxyribonuclease-2-beta [K01158; EC 3.1.22.1]
103472818: deoxyribonuclease-2-beta-like isoform X1 [K01158; EC 3.1.22.1]
dnase2 (103477584): deoxyribonuclease-2-alpha-like isoform X1 [K01158; EC 3.1.22.1]
neu1 (103472900): sialidase-1 [K01186; EC 3.2.1.18]
gla (103471529): alpha-galactosidase A [K01189; EC 3.2.1.22]
manba (103458198): beta-mannosidase [K01192; EC 3.2.1.25]
gusb (103476056): beta-glucuronidase [K01195; EC 3.2.1.31]
spam1 (103460418): hyaluronidase PH-20 [K01197; EC 3.2.1.35]
hyal4 (103460420): hyaluronidase-4-like [K01197; EC 3.2.1.35]
103460859: hyaluronidase-2-like [K01197; EC 3.2.1.35]
103460860: hyaluronidase-2-like [K01197; EC 3.2.1.35]
hyal2a (103464510): hyaluronidase-2 isoform X2 [K01197; EC 3.2.1.35]
hyal1 (103464511): hyaluronidase-1 [K01197; EC 3.2.1.35]
103464614: hyaluronidase-1-like [K01197; EC 3.2.1.35]
103464615: hyaluronidase-2-like [K01197; EC 3.2.1.35]
103464627: hyaluronidase-2-like [K01197; EC 3.2.1.35]
103465097: hyaluronidase-2-like isoform X1 [K01197; EC 3.2.1.35]
103465101: hyaluronidase-2-like isoform X1 [K01197; EC 3.2.1.35]
hyal6 (103465990): hyaluronidase-like isoform X1 [K01197; EC 3.2.1.35]
103467131: hyaluronidase-2-like [K01197; EC 3.2.1.35]
hyal3 (103473528): hyaluronidase-3-like [K01197; EC 3.2.1.35]
gba1 (103478187): glucosylceramidase [K01201; EC 3.2.1.45]
galcb (103458970): galactocerebrosidase isoform X1 [K01202; EC 3.2.1.46]
naga (103457699): alpha-N-acetylgalactosaminidase [K01204; EC 3.2.1.49]
naglu (103482183): alpha-N-acetylglucosaminidase isoform X1 [K01205; EC 3.2.1.50]
fuca2 (103458334): plasma alpha-L-fucosidase [K01206; EC 3.2.1.51]
fuca1 (103472125): tissue alpha-L-fucosidase [K01206; EC 3.2.1.51]
idua (103469719): alpha-L-iduronidase isoform X1 [K01217; EC 3.2.1.76]
ctsc (103474488): dipeptidyl peptidase 1 [K01275; EC 3.4.14.1]
tpp1 (103458893): tripeptidyl-peptidase 1 [K01279; EC 3.4.14.9]
ctsbb (103457574): cathepsin B [K01363; EC 3.4.22.1]
103462835: cathepsin B-like [K01363; EC 3.4.22.1]
ctsl.1 (103458861): cathepsin L1-like [K01365; EC 3.4.22.15]
cts12 (103463810): cathepsin L1-like [K01365; EC 3.4.22.15]
103470744: cathepsin L1-like [K01365; EC 3.4.22.15]
103470745: cathepsin L1-like [K01365; EC 3.4.22.15]
ctsl (103470746): cathepsin L1 [K01365; EC 3.4.22.15]
ctsh (103466621): pro-cathepsin H [K01366; EC 3.4.22.16]
ctss1 (103472454): cathepsin L1-like [K01368; EC 3.4.22.27]
103477641: cathepsin S [K01368; EC 3.4.22.27]
lgmn (103458294): legumain [K01369; EC 3.4.22.34]
ctsk (103477640): cathepsin K [K01371; EC 3.4.22.38]
ctsf (103471043): cathepsin F-like [K01373; EC 3.4.22.41]
ctso (103471833): cathepsin O [K01374; EC 3.4.22.42]
ctsd (103462981): cathepsin D-like [K01379; EC 3.4.23.5]
napsa (103468494): cathepsin D-like [K01379; EC 3.4.23.5]
nots (103459337): cathepsin E-like [K01382; EC 3.4.23.34]
aga (103471837): N(4)-(beta-N-acetylglucosaminyl)-L-asparaginase [K01444; EC 3.5.1.26]
sgsh (103465890): N-sulphoglucosamine sulphohydrolase [K01565; EC 3.10.1.1]
atp6v1h (103479893): V-type proton ATPase subunit H [K02144]
atp6v1ab (103456644): V-type proton ATPase catalytic subunit A [K02145; EC 7.1.2.2]
103475419: V-type proton ATPase catalytic subunit A-like [K02145; EC 7.1.2.2]
atp6v0d1 (103462946): V-type H+-transporting ATPase subunit d [K02146]
atp6v1b2b (103473140): V-type proton ATPase subunit B, brain isoform [K02147]
atp6v1b2a (103476533): V-type proton ATPase subunit B, brain isoform-like [K02147]
atp6v1c2 (103458675): V-type H+-transporting ATPase subunit C [K02148]
atp6v1c1b (103472369): V-type H+-transporting ATPase subunit C [K02148]
atp6v1c1a (103478199): V-type proton ATPase subunit C 1 isoform X1 [K02148]
atp6v1d (103457394): V-type proton ATPase subunit D [K02149]
atp6v1e1b (103459166): V-type H+-transporting ATPase subunit E [K02150]
atp6v1e1a (103481182): V-type proton ATPase subunit E 1 isoform X1 [K02150]
atp6v1f (103459370): V-type proton ATPase subunit F [K02151]
atp6v1g1 (103460439): V-type H+-transporting ATPase subunit G [K02152]
atp6v0e2 (103470048): V-type H+-transporting ATPase subunit e [K02153]
atp6v0e1 (108166607): V-type H+-transporting ATPase subunit e [K02153]
atp6v0a1a (103469401): V-type proton ATPase 116 kDa subunit a-like [K02154]
atp6v0a2b (103470300): V-type proton ATPase 116 kDa subunit a [K02154]
tcirg1b (103471301): V-type proton ATPase 116 kDa subunit a-like [K02154]
atp6v0a2a (103473697): V-type proton ATPase 116 kDa subunit a-like [K02154]
103482186: V-type proton ATPase 116 kDa subunit a-like isoform X1 [K02154]
atp6v0ca (103469107): V-type H+-transporting ATPase 16kDa proteolipid subunit [K02155]
atp6v0cb (103481105): V-type H+-transporting ATPase 16kDa proteolipid subunit [K02155]
atp6v0b (103479852): V-type proton ATPase 21 kDa proteolipid subunit [K03661]
103467860: V-type H+-transporting ATPase S1 subunit [K03662]
atp6ap1a (103468051): V-type proton ATPase subunit S1 [K03662]
lamtor3 (103458989): ragulator complex protein LAMTOR3 [K04370]
clta (103468048): clathrin light chain A isoform X1 [K04644]
cltb (103471122): clathrin light chain B isoform X1 [K04645]
cltcl1 (103470020): clathrin heavy chain 2 isoform X2 [K04646]
103474743: clathrin heavy chain 1 isoform X1 [K04646]
cltca (103476094): clathrin heavy chain 1 isoform X1 [K04646]
103467683: mucolipin-1-like isoform X1 [K04992]
mcoln1 (103468353): mucolipin-1 [K04992]
mcoln2 (103464189): mucolipin-2 [K04993]
mcoln3b (103463081): mucolipin-3 [K04994]
mcoln3a (103479861): mucolipin-3 isoform X1 [K04994]
clcn7 (103468575): H(+)/Cl(-) exchange transporter 7 isoform X1 [K05016]
tlr3 (103461728): toll-like receptor 3 [K05401]
tlr7 (103459167): toll-like receptor 7 [K05404]
tlr9 (103467449): toll-like receptor 7 [K05404]
abca2 (103460186): ATP-binding cassette, subfamily A (ABC1), member 2 [K05642]
abca5 (103481864): ATP-binding cassette, subfamily A (ABC1), member 5 [K05648]
abcb9 (103469547): ATP-binding cassette, subfamily B (MDR/TAP), member 9 [K05656]
pla2g15 (103466227): group XV phospholipase A2 [K06129; EC 3.1.1.5]
103481490: CD63 antigen-like [K06497]
cd68 (103480104): lysosome-associated membrane glycoprotein 1-like [K06501]
lamp1a (103461974): lysosome-associated membrane glycoprotein 1 [K06528]
lamp2 (103471556): lysosome-associated membrane glycoprotein 2 isoform X1 [K06528]
lamp1b (103480138): lysosome-associated membrane glycoprotein 1-like [K06528]
cd164 (103457496): sialomucin core protein 24 isoform X1 [K06546]
lamp3 (103463231): LOW QUALITY PROTEIN: lysosome-associated membrane glycoprotein 3 [K06562]
igf2r (103457232): cation-independent mannose-6-phosphate receptor [K06564]
mtor (103467091): serine/threonine-protein kinase mTOR isoform X1 [K07203; EC 2.7.11.1]
rptor (103463551): regulatory-associated protein of mTOR isoform X1 [K07204]
rab7a (103465062): ras-related protein Rab-7a-like [K07897; EC 3.6.5.2]
103465242: ras-related protein Rab-7a [K07897; EC 3.6.5.2]
103465551: ras-related protein Rab-7a-like [K07897; EC 3.6.5.2]
arl8ba (103464530): ADP-ribosylation factor-like protein 8B-A [K07955]
103465512: ADP-ribosylation factor-like protein 8B [K07955]
103468098: ADP-ribosylation factor-like protein 8A [K07955]
slc2a6 (103468576): MFS transporter, SP family, solute carrier family 2 (facilitated glucose transporter), member 6 [K08144]
gnptab (103459179): N-acetylglucosamine-1-phosphotransferase subunits alpha/beta [K08239; EC 2.7.8.17]
mlst8 (103481142): target of rapamycin complex subunit LST8 [K08266]
bloc1s4 (103472429): biogenesis of lysosome-related organelles complex 1 subunit 4-like isoform X1 [K08366]
stx17 (103478651): syntaxin-17 [K08491]
snap29 (103470016): synaptosomal-associated protein 29 [K08509]
103469538: vesicle-associated membrane protein 8-like [K08512]
vamp8 (103469540): vesicle-associated membrane protein 8-like [K08512]
103473265: vesicle-associated membrane protein 8-like isoform X1 [K08512]
vamp7 (103470948): vesicle-associated membrane protein 7 [K08515]
ctsz (103465303): cathepsin Z [K08568; EC 3.4.18.1]
103471866: cathepsin Z-like [K08568; EC 3.4.18.1]
103479906: cathepsin Z-like [K08568; EC 3.4.18.1]
tfe3b (103465541): transcription factor E3b isoform X1 [K09105]
mitfa (103465526): melanocyte inducing transcription factor a isoform X1 [K09455]
mitfb (103467661): melanocyte inducing transcription factor b isoform X1 [K09455]
gnptg (103481068): N-acetylglucosamine-1-phosphate transferase, gamma subunit [K10087]
m6pr (103478025): cation-dependent mannose-6-phosphate receptor [K10089]
tlr8a (103459980): toll-like receptor 8 [K10170]
hgsnat (103469275): heparan-alpha-glucosaminide N-acetyltransferase isoform X1 [K10532; EC 2.3.1.78]
103477188: heparan-alpha-glucosaminide N-acetyltransferase-like isoform X1 [K10532; EC 2.3.1.78]
telo2 (103481089): telomere length regulation protein TEL2 homolog [K11137]
103462258: AP-2 complex subunit alpha-2 isoform X1 [K11824]
ap2a1 (103468143): AP-2 complex subunit alpha-2-like isoform X1 [K11824]
ap2b1 (103476383): AP-1 complex subunit beta-1 isoform X1 [K11825]
ap2m1 (103479321): AP-2 complex subunit mu isoform X1 [K11826]
ap2s1 (103474624): AP-2 complex subunit sigma [K11827]
103472996: MFS transporter, ACS family, solute carrier family 17 (sodium-dependent inorganic phosphate cotransporter), member 5 [K12301]
slc17a5 (103476461): MFS transporter, ACS family, solute carrier family 17 (sodium-dependent inorganic phosphate cotransporter), member 5 [K12301]
entpd4 (103470498): ectonucleoside triphosphate diphosphohydrolase 4 isoform X1 [K12305; EC 3.6.1.6]
mfsd8l2 (103479065): MFS transporter, DHA1 family, ceroid-lipofuscinosis neuronal protein 7 [K12307]
mfsd8 (103480652): MFS transporter, DHA1 family, ceroid-lipofuscinosis neuronal protein 7 [K12307]
glb1 (103466289): beta-galactosidase [K12309; EC 3.2.1.23]
ctbs (103464151): di-N-acetylchitobiase [K12310; EC 3.2.1.-]
man2b1 (103480745): lysosomal alpha-mannosidase [K12311; EC 3.2.1.24]
gaa (103469228): lysosomal alpha-glucosidase [K12316; EC 3.2.1.20]
gaa2 (103481270): lysosomal alpha-glucosidase-like [K12316; EC 3.2.1.20]
asah1b (103461639): acid ceramidase [K12348; EC 3.5.1.23]
smpd1 (103475516): sphingomyelin phosphodiesterase [K12350; EC 3.1.4.12]
cln6a (103462127): ceroid-lipofuscinosis neuronal protein 6 [K12359]
cln8 (103458593): protein CLN8 [K12360]
hexa (103466557): beta-hexosaminidase subunit beta-like [K12373; EC 3.2.1.52]
hexb (103473372): beta-hexosaminidase subunit beta isoform X1 [K12373; EC 3.2.1.52]
arsg (103481960): arylsulfatase G [K12381; EC 3.1.6.-]
sftpbb (103470281): prosaposin-like isoform X2 [K12382]
sftpba (103473690): pulmonary surfactant-associated protein B [K12382]
psap (103477201): prosaposin-like isoform X1 [K12382]
gm2a (103471461): ganglioside GM2 activator [K12383]
npc1 (103479869): Niemann-Pick C1 protein [K12385]
ctns (103464205): cystinosin [K12386]
laptm4a (103457439): lysosomal-associated transmembrane protein [K12387]
laptm4b (103472433): lysosomal-associated transmembrane protein [K12387]
103478192: lysosomal-associated transmembrane protein [K12387]
103459212: sortilin-like [K12388]
103464892: sortilin-like isoform X1 [K12388]
cln3 (103468184): battenin [K12389]
cln5 (103479326): ceroid-lipofuscinosis neuronal protein 5 [K12390]
ap1g1 (103462504): AP-1 complex subunit gamma-1 isoform X1 [K12391]
ap1g2 (103478890): AP-1 complex subunit gamma-1-like [K12391]
ap1b1 (103470293): AP-1 complex subunit beta-1 isoform X1 [K12392]
ap1m3 (103463064): AP-1 complex subunit mu-1-like [K12393]
ap1m2 (103468282): AP-1 complex subunit mu-2 isoform X1 [K12393]
ap1m1 (103479779): AP-1 complex subunit mu-1 [K12393]
ap1s2 (103462039): AP-1 complex subunit sigma-2 isoform X1 [K12394]
103463884: AP-1 complex subunit sigma-2 isoform X1 [K12394]
ap1s3b (103479392): AP-1 complex subunit sigma-1A-like isoform X1 [K12394]
ap1s1 (103480134): AP-1 complex subunit sigma-1A [K12394]
ap1s3a (103474925): AP-1 complex subunit sigma-3 isoform X2 [K12395]
ap3d1 (103463541): AP-3 complex subunit delta-1 isoform X1 [K12396]
ap3b2 (103465984): AP-3 complex subunit beta-2 [K12397]
ap3b1a (103473301): AP-3 complex subunit beta-1 isoform X1 [K12397]
ap3m2 (103469755): AP-3 complex subunit mu-2 [K12398]
ap3m1 (103476979): AP-3 complex subunit mu-1-like [K12398]
ap3s2 (103462603): AP-3 complex subunit sigma-2 [K12399]
ap3s1 (103470090): AP-3 complex subunit sigma-1 isoform X1 [K12399]
ap4e1 (103466458): AP-4 complex subunit epsilon-1 [K12400]
ap4b1 (103467066): AP-4 complex subunit beta-1 [K12401]
ap4m1 (103459881): AP-4 complex subunit mu-1 [K12402]
ap4s1 (103458104): AP-4 complex subunit sigma-1 [K12403]
103464672: ADP-ribosylation factor-binding protein GGA1-like [K12404]
gga3a (103467933): ADP-ribosylation factor-binding protein GGA3 [K12404]
103468443: ADP-ribosylation factor-binding protein GGA1 isoform X1 [K12404]
103481937: ADP-ribosylation factor-binding protein GGA2-like [K12404]
ctsa (103460358): lysosomal protective protein isoform X2 [K13289; EC 3.4.16.5]
103462555: lysosomal protective protein-like [K13289; EC 3.4.16.5]
npc2 (103459034): Niemann-Pick C2 protein [K13443]
sumf1 (103465354): sulfatase-modifying factor 1 isoform X2 [K13444; EC 1.8.3.7]
tpcn2 (103462325): two pore calcium channel protein 2 isoform X1 [K14077]
slc36a1 (103471674): proton-coupled amino acid transporter 1-like [K14209]
acp5a (103464560): tartrate-resistant acid phosphatase type 5 [K14379; EC 3.1.3.2]
acp2 (103461400): lysosomal acid phosphatase-like [K14410; EC 3.1.3.2]
slc15a4 (103469650): solute carrier family 15 (peptide/histidine transporter), member 3/4 [K14638]
slc38a9 (103473127): solute carrier family 38 (sodium-coupled neutral amino acid transporter), member 9 [K14995]
tfeb (103464881): transcription factor EB isoform X1 [K15590]
akt1s1 (103468981): proline-rich AKT1 substrate 1 [K16184]
rraga (103475719): Ras-related GTP-binding protein A/B [K16185]
103473076: Ras-related GTP-binding protein C/D [K16186]
rragca (103477788): Ras-related GTP-binding protein C/D [K16186]
lamtor5 (103467163): ragulator complex protein LAMTOR5 [K16344]
bloc1s2 (103463788): biogenesis of lysosome-related organelles complex 1 subunit 2 [K16750]
tpcn1 (103470365): two pore calcium channel protein 1 isoform X1 [K16896]
vps26a (103462847): vacuolar protein sorting-associated protein 26A [K18466]
vps26b (103474205): vacuolar protein sorting-associated protein 26B [K18466]
vps26bl (103476205): vacuolar protein sorting-associated protein 26B-like [K18466]
vps29 (103458147): vacuolar protein sorting-associated protein 29 isoform X1 [K18467]
vps35 (103462348): vacuolar protein sorting-associated protein 35 [K18468]
ap5b1 (103465477): AP-5 complex subunit beta-1 [K19022]
ap5m1 (103459015): AP-5 complex subunit mu-1 [K19023]
ap5s1 (103458173): AP-5 complex subunit sigma-1 [K19024]
ap5z1 (103468543): AP-5 complex subunit zeta-1 [K19025]
spg11 (103465662): spatacsin isoform X2 [K19026]
zfyve26 (103458240): zinc finger FYVE domain-containing protein 26 [K19027]
108166665: lipopolysaccharide-induced tumor necrosis factor-alpha factor [K19363]
vps13c (103460507): vacuolar protein sorting-associated protein 13C isoform X1 [K19525]
vps13a (103470236): vacuolar protein sorting-associated protein 13A isoform X1 [K19525]
snapin (103472154): SNARE-associated protein Snapin [K20002]
osbpl1a (103463812): oxysterol-binding protein-related protein 1 isoform X1 [K20174]
103467141: oxysterol-binding protein-related protein 2-like [K20174]
103467745: oxysterol-binding protein-related protein 2-like [K20174]
103479573: oxysterol-binding protein-related protein 1-like isoform X1 [K20174]
vps11 (103460278): vacuolar protein sorting-associated protein 11 homolog [K20179]
vps16 (103480970): vacuolar protein sorting-associated protein 16 homolog [K20180]
vps18 (103457930): vacuolar protein sorting-associated protein 18 homolog [K20181]
vps33a (103470559): vacuolar protein sorting-associated protein 33A [K20182]
vps39 (103458215): vam6/Vps39-like protein [K20183]
vps41 (103456848): vacuolar protein sorting-associated protein 41 homolog isoform X1 [K20184]
bloc1s1 (103464827): biogenesis of lysosome-related organelles complex 1 subunit 1 [K20185]
bloc1s3 (103474515): biogenesis of lysosome-related organelles complex 1 subunit 3 isoform X1 [K20186]
bloc1s5 (103482502): biogenesis of lysosome-related organelles complex 1 subunit 5 [K20187]
bloc1s6 (103462092): biogenesis of lysosome-related organelles complex 1 subunit 6 [K20188]
103465086: dysbindin-like isoform X1 [K20189]
103467594: dysbindin domain-containing protein 2-like [K20189]
dtnbp1b (103472422): dysbindin isoform X1 [K20189]
103478790: dysbindin-A-like [K20189]
lamtor1 (103474477): ragulator complex protein LAMTOR1 [K20397]
lamtor2 (103477557): ragulator complex protein LAMTOR2 [K20398]
lamtor4 (103459371): ragulator complex protein LAMTOR4 [K20399]
103465557: DEP domain-containing mTOR-interacting protein-like isoform X1 [K20402]
deptor (103478420): DEP domain-containing mTOR-interacting protein isoform X1 [K20402]
tti1 (103467084): TELO2-interacting protein 1 homolog isoform X1 [K20403]
103461134: oxysterol-binding protein 1-like isoform X3 [K20456]
103480431: oxysterol-binding protein 1-like isoform X1 [K20456]
osbpl6 (103458146): oxysterol-binding protein-related protein 6 isoform X1 [K20463]
103468128: oxysterol-binding protein-related protein 6-like isoform X3 [K20463]
103472182: oxysterol-binding protein-related protein 3-like [K20463]
osbpl3b (103478585): oxysterol-binding protein-related protein 3 isoform X1 [K20463]
osbpl7 (103481715): oxysterol-binding protein-related protein 7 isoform X2 [K20463]
osbpl5 (103466165): oxysterol-binding protein-related protein 5 isoform X2 [K20464]
kxd1 (103466074): kxDL motif-containing protein 1 [K20818]
borcs6 (103467132): uncharacterized protein C17orf59 homolog isoform X1 [K20820]
borcs7 (103476525): UPF0693 protein C10orf32 homolog [K20821]
borcs8 (103463700): protein MEF2BNB isoform X1 [K20822]
103467973: natural resistance-associated macrophage protein 2-like [K21398]
fig4a (103457541): phosphatidylinositol 3,5-bisphosphate 5-phosphatase [K22913; EC 3.1.3.-]
plekhm1 (103481681): pleckstrin homology domain-containing family M member 1 [K23282]
ostm1 (103457484): osteopetrosis-associated transmembrane protein 1 [K23863]
dmxl2 (103462066): dmX-like protein 2 isoform X1 [K24155]
dmxl1 (103470094): dmX-like protein 1 isoform X1 [K24155]
rogdi (103468278): protein rogdi [K24628]
wdr7 (103473937): WD repeat-containing protein 7 [K24738]
tmem175 (103469803): TMEM175 potassium channel family protein [K24915]
ncoa7b (103457578): nuclear receptor coactivator 7-like isoform X2 [K25442]
103458822: nuclear receptor coactivator 7-like isoform X1 [K25442]
lyset (103457073): transmembrane protein 251 [K26747]
gpr155a (103458332): lysosomal cholesterol signaling protein [K28455]
gpr155b (103476644): lysosomal cholesterol signaling protein [K28455]
